# Photosynthesis > photophosphorylation > photosystem I > PS-I complex > component PsaI

Organism: Miscanthus sinensis
Source: MapMan bin assignment (PLAZA 5.0)

Genes assigned to this bin (1):
- MisinT431500

Identifier: 1.1.4.2.9
Parent bin: Photosynthesis > photophosphorylation > photosystem I > PS-I complex
